Target: Kplce
Organism: Mus musculus (translated from human by orthology)
Evidence: text mining, prediction, high-throughput screens or automatic expansion of pathway diagrams; not curated as such by hand
Identifier: G5E8Z3

Text-mined or predicted regulation:
1. Transcription factors without a cited paper, each regulates transcription of Kplce: Ctcf, Foxa1 [PAZAR, DoRothEA confidence D]